MapMan bin: Protein homeostasis > ubiquitin-proteasome system > ubiquitin-fold protein conjugation > ubiquitin conjugation (ubiquitylation) > ubiquitin-ligase E3 activities > RING-domain E3 ligase activities > RING-H2-class ligase activities > ubiquitin protein ligase (RIN)
Species: Vaccinium macrocarpon
Database: MapMan bin assignment (PLAZA 5.0)
Identifier: 19.2.2.1.4.3.3.5
Parent bin: Protein homeostasis > ubiquitin-proteasome system > ubiquitin-fold protein conjugation > ubiquitin conjugation (ubiquitylation) > ubiquitin-ligase E3 activities > RING-domain E3 ligase activities > RING-H2-class ligase activities

Genes assigned to this bin (1):
- vmacro06795
